Molybdopterin biosynthesis in Roseovarius mucosus

Class: Cofactor biosynthesis. Proteins placed by automatic annotation (unreviewed entries).

Member: molybdopterin synthase (EC 2.8.1.12). Genes: moaE (ROSMUCSMR3_01763, A0A1V0RN80)
  2 [molybdopterin-synthase sulfur-carrier protein]-C-terminal-Gly-aminoethanethioate + cyclic pyranopterin phosphate + H2O = molybdopterin + 2 [molybdopterin-synthase sulfur-carrier protein]-C-terminal Gly-Gly + 2 H(+) [RHEA:26333]
Member: molybdopterin molybdotransferase (EC 2.10.1.1). Genes: moeA (ROSMUCSMR3_00868, A0A1V0RL24), moeA (ROSMUCSMR3_03827, A0A1V0RUB5)
  adenylyl-molybdopterin + molybdate = Mo-molybdopterin + AMP + H(+) [RHEA:35047]
Member: GTP 3',8-cyclase (EC 4.1.99.22). Genes: moaA (ROSMUCSMR3_00786, A0A1V0RKU3)
  GTP + AH2 + S-adenosyl-L-methionine = (8S)-3',8-cyclo-7,8-dihydroguanosine 5'-triphosphate + 5'-deoxyadenosine + L-methionine + A + H(+) [RHEA:49576]
Member: cyclic pyranopterin monophosphate synthase (EC 4.6.1.17). Genes: moaC (ROSMUCSMR3_03828, A0A1V0RU20)
  (8S)-3',8-cyclo-7,8-dihydroguanosine 5'-triphosphate = cyclic pyranopterin phosphate + diphosphate [RHEA:49580]
Other members. Genes: ROSMUCSMR3_00558 (A0A1V0RKC5), moaB (ROSMUCSMR3_02737, A0A1V0RRD7)
